A KEGG organism pathway
Organism: Ursus maritimus (polar bear) (Eukaryotes > Animals > Mammals > Carnivora)
Derived from the reference map by orthology, which does not show that the pathway is active here.

## Interactions and regulation (reference wiring, genes placed by orthology)
* UBA1/UBA7/103680817 [UBE1] binds UBA52 group (UBA52, RPS27A, UBB, UBC).
* PRKN has lost its interaction with UBE2L3/UBE2L6/103661696 [UBE2L3], the complex of PSMA6 group (PSMA6, PSMA2, PSMA4, PSMA7, PSMA8, PSMA5, PSMA1, PSMA3, PSMB6, PSMB7, PSMB3, PSMB2, PSMB5, PSMB1, PSMB4, 103679757 [PSMB1]) + PSMC2 group (PSMC2, PSMC1, PSMC4, PSMC6, PSMC3, PSMC5, PSMD2, PSMD1, PSMD3, PSMD9, PSMD12, PSMD11, PSMD6, PSMD7, PSMD13, PSMD4, PSMD14, PSMD8, ADRM1, SEM1, 103668940 [PSMD6], 121106099 [PSMD6], 103657400 [SHFM1]), SNCA, GPR37, SEPTIN5 and SNCAIP.
* UBE2L3/UBE2L6/103661696 [UBE2L3] binds UBA52 group.
* UBA52 group binds UBA52 group.
* SNCA inhibits the complex of PSMA6 group + PSMC2 group.
* SNCA inhibits HSPA5.
* HSPA5 inhibits ATF6, ERN1 and EIF2AK3.
* ATF6 induces expression of DDIT3.
* EIF2AK3 activates EIF2S1.
* EIF2S1 activates ATF4.
* ATF4 induces expression of DDIT3.
* ERN1 activates XBP1.
* Adenosine activates ADORA2A.
* ADORA2A activates GNAL/103670935 [GNAS]/103670936 [GNAS].
* GNAL/103670935 [GNAS]/103670936 [GNAS] activates ADCY5.
* ADCY5 activates 3',5'-Cyclic AMP.
* 3',5'-Cyclic AMP activates PRKACB/PRKACA.
* Calcium cation activates CALM3 group (CALM3, CALM1, CALM2, CALML3, CALML4, CALML6, 103676238 [CALM]).
* CALM3 group activates CAMK2D group (CAMK2D, CAMK2A, CAMK2G, CAMK2B).
* CAMK2D group activates MAPT by phosphorylation.
* PRKN activates PLCG1.
* PLCG1 activates D-myo-Inositol 1,4,5-trisphosphate and Diacylglycerol.
* D-myo-Inositol 1,4,5-trisphosphate activates ITPR1/ITPR2/ITPR3.
* ITPR1/ITPR2/ITPR3 activates Calcium cation.
* PRKN has lost its interaction with MAOB/103679200 [MAO].
* SNCA has lost its interaction with TH.
* Dopamine has lost its interaction with DRD2 and DRD1.
* DRD2 has lost its interaction with GNAI1/GNAI2/GNAI3.
* GNAI1/GNAI2/GNAI3 has lost its interaction with ADCY5.
* DRD1 has lost its interaction with GNAL/103670935 [GNAS]/103670936 [GNAS].
* GNAL/103670935 [GNAS]/103670936 [GNAS] has lost its interaction with ADCY5.
* ADCY5 has lost its interaction with 3',5'-Cyclic AMP.
* 3',5'-Cyclic AMP has lost its interaction with PRKACB/PRKACA.
* SNCA inhibits SLC18A2/SLC18A1.
* Rotenone inhibits ND1 group (ND1, ND2, ND3, ND4, ND4L, ND5, ND6, NDUFV1, NDUFV2, NDUFV3, NDUFA1, NDUFA2, NDUFA3, COXFA4L2, COXFA4, NDUFA5, NDUFA6, NDUFA7, NDUFA8, NDUFA9, NDUFA10, NDUFAB1, NDUFA11, NDUFA12, NDUFA13, NDUFB1, NDUFB2, NDUFB3, NDUFB4, NDUFB5, NDUFB6, NDUFB7, NDUFB8, NDUFB9, NDUFB10, NDUFB11, NDUFS1, NDUFS2, NDUFS3, NDUFS4, NDUFS5, NDUFS6, NDUFS7, NDUFS8, NDUFC1, NDUFC2, 103657024 [NDUFA1], 103668224 [NDUFA1], 103671508 [NDUFA1], 121102487 [NDUFA1], 103658087 [NDUFA3], 103679251 [NDUFA3], 103661190 [NDUFA4], 103676131 [NDUFA4], 103668219 [NDUFA12], 103659515 [NDUFS6]).
* Manganese inhibits SDHA/SDHB/SDHC.
* 1-Methyl-4-phenylpyridinium inhibits ND1 group.
* PINK1 inhibits ND1 group.
* SNCA inhibits ND1 group.
* Calcium cation activates VDAC1 group (VDAC1, SLC25A31, SLC25A6, SLC25A5, SLC25A4, PPIF, VDAC2, VDAC3).
* VDAC1 group activates 103658902 [CYC]/103662923 [CYC]/121104237 [CYC].
* 103658902 [CYC]/103662923 [CYC]/121104237 [CYC] activates CASP9.
* CASP9 activates CASP3.
* TRAP1 inhibits 103658902 [CYC]/103662923 [CYC]/121104237 [CYC].
* PINK1 has lost its interaction with HTRA2.
* HTRA2 inhibits 103658902 [CYC]/103662923 [CYC]/121104237 [CYC].
* APAF1 activates CASP9.
* Maneb inhibits CYTB group (CYTB, 103673823 [UQCRFS1], 103656658 [CYC1], 103674845 [QCR1], 103668880 [QCR2], 103663786 [QCR6], 103670755 [QCR6], 103661483 [QCR7], 103674244 [QCR7], 103663827 [QCR8], 103659249 [QCR9], 103681641 [QCR10]).
* PINK1 has lost its interaction with PRKN.
* PRKN has lost its interaction with MFN1/MFN2.
* PARK7 has lost its interaction with BCL2L1.
* BCL2L1 has lost its interaction with BAX.
* BAX activates 103658902 [CYC]/103662923 [CYC]/121104237 [CYC].
* PRKN has lost its interaction with BAX.
* SNCA inhibits KIF5B group (KIF5B, KIF5A, KIF5C, KLC3, KLC4, KLC1, KLC2).
* TUBA1B group (TUBA1B, TUBA8, TUBAL3, 103657723 [TUBA], 103662744 [TUBA], 103669231 [TUBA], 103669237 [TUBA], 103675457 [TUBA], 103675459 [TUBA]) binds TUBB2A group (TUBB2A, TUBB, TUBB1, TUBB6, TUBB4B, TUBB4A, 103673863 [TUBB]).
* Reactive oxygen species inhibits KEAP1 and TXN2/TXN/103662584 [TXN].
* TXN2/TXN/103662584 [TXN] inhibits the complex of DAXX + MAP3K5.
* The complex of DAXX + MAP3K5 activates MAPK8/MAPK10/MAPK9.
* KEAP1 inhibits NFE2L2.
* NFE2L2 induces expression of TXN2/TXN/103662584 [TXN].
* DAXX has lost its interaction with PARK7 and TP53.
* PARK7 has lost its interaction with the complex of DAXX + MAP3K5, NFE2L2 and TP53.
* TP53 induces expression of DUSP1.

## Genes
* SDHA (103679246): succinate dehydrogenase [ubiquinone] flavoprotein subunit, mitochondrial isoform X1 [K00234; EC 1.3.5.1]
* SDHB (103666614): succinate dehydrogenase [ubiquinone] iron-sulfur subunit, mitochondrial [K00235; EC 1.3.5.1]
* SDHC (103672010): succinate dehydrogenase cytochrome b560 subunit, mitochondrial [K00236]
* MAOB (103679199): amine oxidase [flavin-containing] B isoform X2 [K00274; EC 1.4.3.4]
* 103679200: amine oxidase [flavin-containing] A [K00274; EC 1.4.3.4]
* 103673823: cytochrome b-c1 complex subunit Rieske, mitochondrial [K00411; EC 7.1.1.8]
* CYTB (804871): cytochrome b [K00412]
* 103656658: ubiquinol-cytochrome c reductase cytochrome c1 subunit [K00413]
* 103674845: cytochrome b-c1 complex subunit 1, mitochondrial isoform X1 [K00414]
* 103668880: cytochrome b-c1 complex subunit 2, mitochondrial isoform X1 [K00415]
* 103663786: ubiquinol-cytochrome c reductase subunit 6 [K00416]
* 103670755: ubiquinol-cytochrome c reductase subunit 6 [K00416]
* 103661483: ubiquinol-cytochrome c reductase subunit 7 [K00417]
* 103674244: ubiquinol-cytochrome c reductase subunit 7 [K00417]
* 103663827: ubiquinol-cytochrome c reductase subunit 8 [K00418]
* 103659249: ubiquinol-cytochrome c reductase subunit 9 [K00419]
* 103681641: ubiquinol-cytochrome c reductase subunit 10 [K00420]
* TH (103671121): tyrosine 3-monooxygenase [K00501; EC 1.14.16.2]
* PLCG1 (103669754): 1-phosphatidylinositol 4,5-bisphosphate phosphodiesterase gamma-1 isoform X1 [K01116; EC 3.1.4.11]
* APAF1 (103660136): LOW QUALITY PROTEIN: apoptotic protease-activating factor 1 [K02084]
* ATP8 (804866): ATP synthase F0 subunit 8 [K02125]
* ATP6 (804865): ATP synthase F0 subunit 6 [K02126]
* ATP5PB (103675040): ATP synthase F(0) complex subunit B1, mitochondrial [K02127]
* ATP5MC3 (103659901): ATP synthase F(0) complex subunit C3, mitochondrial [K02128]
* ATP5MC1 (103660617): ATP synthase F(0) complex subunit C1, mitochondrial isoform X1 [K02128]
* ATP5MC2 (103675541): ATP synthase F(0) complex subunit C2, mitochondrial isoform X1 [K02128]
* ATP5PF (103673070): ATP synthase-coupling factor 6, mitochondrial [K02131]
* ATP5F1A (103663788): ATP synthase subunit alpha, mitochondrial [K02132]
* ATP5F1B (103656310): ATP synthase subunit beta, mitochondrial [K02133; EC 7.1.2.2]
* ATP5F1D (103681631): ATP synthase subunit delta, mitochondrial [K02134]
* ATP5F1E (103670961): ATP synthase subunit epsilon, mitochondrial [K02135]
* ATP5F1C (103676258): ATP synthase subunit gamma, mitochondrial isoform X2 [K02136]
* ATP5PO (103673122): ATP synthase subunit O, mitochondrial [K02137]
* ATP5PD (103665721): ATP synthase subunit d, mitochondrial [K02138]
* BAX (103657107): apoptosis regulator BAX isoform X1 [K02159]
* CALM3 (103657204): calmodulin-3 [K02183]
* CALM1 (103670304): calmodulin-1 isoform X1 [K02183]
* CALM2 (103671240): calmodulin-2 [K02183]
* 103676238: calmodulin [K02183]
* CALML3 (103676239): calmodulin-like protein 3 [K02183]
* CALML4 (103679049): calmodulin-like protein 4 isoform X3 [K02183]
* CALML6 (103682041): calmodulin-like protein 6 [K02183]
* CASP3 (103680991): caspase-3 isoform X1 [K02187; EC 3.4.22.56]
* COX1 (804864): cytochrome c oxidase subunit I [K02256; EC 7.1.1.9]
* COX2 (804870): cytochrome c oxidase subunit II [K02261]
* COX3 (804869): cytochrome c oxidase subunit III [K02262]
* 103673835: cytochrome c oxidase subunit 4 [K02263]
* 103674346: cytochrome c oxidase subunit 4 [K02263]
* 103679121: cytochrome c oxidase subunit 5a [K02264]
* 103671191: cytochrome c oxidase subunit 5b [K02265]
* 103679714: cytochrome c oxidase subunit 5b [K02265]
* 103657893: cytochrome c oxidase subunit 6a [K02266]
* 103673149: cytochrome c oxidase subunit 6a [K02266]
* 103678327: cytochrome c oxidase subunit 6a [K02266]
* 103675859: cytochrome c oxidase subunit 6b [K02267]
* 103680303: cytochrome c oxidase subunit 6b [K02267]
* 103682512: cytochrome c oxidase subunit 6b [K02267]
* 103661502: cytochrome c oxidase subunit 6c [K02268]
* 103657485: cytochrome c oxidase subunit 7a [K02270]
* COX7A2L (103671542): cytochrome c oxidase subunit 7a [K02270]
* 103682538: cytochrome c oxidase subunit 7a [K02270]
* 103656462: cytochrome c oxidase subunit 7b [K02271]
* 103672701: cytochrome c oxidase subunit 7b [K02271]
* 103675819: cytochrome c oxidase subunit 7b [K02271]
* 103658816: cytochrome c oxidase subunit 7c [K02272]
* 103672146: cytochrome c oxidase subunit 7c [K02272]
* 103679417: cytochrome c oxidase subunit 8 [K02273]
* DAXX (103665559): death domain-associated protein 6 isoform X1 [K02308]
* PSMA1 (103682383): proteasome subunit alpha type-1 isoform X1 [K02725; EC 3.4.25.1]
* PSMA2 (103674585): proteasome subunit alpha type-2 [K02726; EC 3.4.25.1]
* PSMA3 (103673363): proteasome subunit alpha type-3 [K02727; EC 3.4.25.1]
* PSMA4 (103660313): proteasome subunit alpha type-4 isoform X1 [K02728; EC 3.4.25.1]
* PSMA5 (103674995): proteasome subunit alpha type-5 [K02729; EC 3.4.25.1]
* PSMA6 (103666073): proteasome subunit alpha type-6 isoform X1 [K02730; EC 3.4.25.1]
* PSMA7 (103660584): proteasome subunit alpha type-7 [K02731; EC 3.4.25.1]
* PSMA8 (103664901): proteasome subunit alpha-type 8 [K02731; EC 3.4.25.1]
* PSMB1 (103660779): proteasome subunit beta type-1 [K02732; EC 3.4.25.1]
* 103679757: proteasome subunit beta type-1-like [K02732; EC 3.4.25.1]
* PSMB2 (103666399): proteasome subunit beta type-2 isoform X2 [K02734; EC 3.4.25.1]
* PSMB3 (103661230): proteasome subunit beta type-3 [K02735; EC 3.4.25.1]
* PSMB4 (103667513): proteasome subunit beta type-4 [K02736; EC 3.4.25.1]
* PSMB5 (103681035): proteasome subunit beta type-5 [K02737; EC 3.4.25.1]
* PSMB6 (103660341): proteasome subunit beta type-6 [K02738; EC 3.4.25.1]
* PSMB7 (103670332): proteasome subunit beta type-7 [K02739; EC 3.4.25.1]
* UBA52 (103674933): ubiquitin-60S ribosomal protein L40 [K02927]
* RPS27A (103671271): ubiquitin-40S ribosomal protein S27a [K02977]
* PSMD2 (103676082): 26S proteasome non-ATPase regulatory subunit 2 [K03028]
* PSMD4 (103667517): 26S proteasome non-ATPase regulatory subunit 4 isoform X1 [K03029]
* PSMD14 (103659502): 26S proteasome non-ATPase regulatory subunit 14 [K03030]
* PSMD8 (103661007): 26S proteasome non-ATPase regulatory subunit 8 [K03031]
* PSMD1 (103662680): 26S proteasome non-ATPase regulatory subunit 1 isoform X1 [K03032]
* PSMD3 (103662209): 26S proteasome non-ATPase regulatory subunit 3 [K03033]
* PSMD12 (103665659): 26S proteasome non-ATPase regulatory subunit 12 isoform X1 [K03035]
* PSMD11 (103667431): 26S proteasome non-ATPase regulatory subunit 11 isoform X1 [K03036]
* 103668940: 26S proteasome regulatory subunit N7 [K03037]
* PSMD6 (103674226): 26S proteasome non-ATPase regulatory subunit 6 [K03037]
* 121106099: 26S proteasome regulatory subunit N7 [K03037]
* PSMD7 (103673708): 26S proteasome non-ATPase regulatory subunit 7 [K03038]
* PSMD13 (103671026): 26S proteasome non-ATPase regulatory subunit 13 isoform X1 [K03039]
* PSMC2 (103658639): 26S proteasome regulatory subunit 7 [K03061]
* PSMC1 (103670329): 26S proteasome regulatory subunit 4 [K03062]
* PSMC4 (103661036): 26S proteasome regulatory subunit 6B [K03063]
* PSMC6 (103672921): 26S proteasome regulatory subunit 10B isoform X1 [K03064]
* PSMC3 (103672308): 26S proteasome regulatory subunit 6A isoform X1 [K03065]
* PSMC5 (103665634): 26S proteasome regulatory subunit 8 isoform X1 [K03066]
* UBA1 (103664824): ubiquitin-like modifier-activating enzyme 1 [K03178; EC 6.2.1.45]
* 103680817: ubiquitin-like modifier-activating enzyme 1 [K03178; EC 6.2.1.45]
* EIF2S1 (103671936): eukaryotic translation initiation factor 2 subunit 1 [K03237]
* 103662584: thioredoxin-like [K03671]
* TXN2 (103676425): thioredoxin, mitochondrial isoform X1 [K03671]
* TXN (103678564): thioredoxin isoform X1 [K03671]
* ND1 (804861): NADH dehydrogenase subunit 1 [K03878; EC 7.1.1.2]
* ND2 (804862): NADH dehydrogenase subunit 2 [K03879; EC 7.1.1.2]
* ND3 (804863): NADH dehydrogenase subunit 3 [K03880; EC 7.1.1.2]
* ND4 (804867): NADH dehydrogenase subunit 4 [K03881; EC 7.1.1.2]
* ND4L (804868): NADH dehydrogenase subunit 4L [K03882; EC 7.1.1.2]
* ND5 (804873): NADH dehydrogenase subunit 5 [K03883; EC 7.1.1.2]
* ND6 (804872): NADH dehydrogenase subunit 6 [K03884; EC 7.1.1.2]
* NDUFS1 (103659788): NADH-ubiquinone oxidoreductase 75 kDa subunit, mitochondrial [K03934; EC 7.1.1.2]
* NDUFS2 (103672016): NADH dehydrogenase [ubiquinone] iron-sulfur protein 2, mitochondrial isoform X1 [K03935; EC 7.1.1.2]
* NDUFS3 (103672304): NADH dehydrogenase [ubiquinone] iron-sulfur protein 3, mitochondrial [K03936; EC 7.1.1.2]
* NDUFS4 (103664628): NADH dehydrogenase [ubiquinone] iron-sulfur protein 4, mitochondrial [K03937]
* NDUFS5 (103666354): NADH dehydrogenase [ubiquinone] iron-sulfur protein 5 [K03938]
* 103659515: NADH dehydrogenase (ubiquinone) Fe-S protein 6 [K03939]
* NDUFS6 (103679235): NADH dehydrogenase [ubiquinone] iron-sulfur protein 6, mitochondrial isoform X1 [K03939]
* NDUFS7 (103681635): NADH dehydrogenase [ubiquinone] iron-sulfur protein 7, mitochondrial isoform X1 [K03940; EC 7.1.1.2]
* NDUFS8 (103679622): NADH dehydrogenase [ubiquinone] iron-sulfur protein 8, mitochondrial isoform X1 [K03941; EC 7.1.1.2]
* NDUFV1 (103679522): NADH dehydrogenase [ubiquinone] flavoprotein 1, mitochondrial [K03942; EC 7.1.1.2]
* NDUFV2 (103662415): NADH dehydrogenase [ubiquinone] flavoprotein 2, mitochondrial isoform X1 [K03943; EC 7.1.1.2]
* NDUFV3 (103680708): NADH dehydrogenase [ubiquinone] flavoprotein 3, mitochondrial isoform X1 [K03944]
* 103657024: NADH dehydrogenase (ubiquinone) 1 alpha subcomplex subunit 1 [K03945]
* 103668224: NADH dehydrogenase (ubiquinone) 1 alpha subcomplex subunit 1 [K03945]
* 103671508: NADH dehydrogenase (ubiquinone) 1 alpha subcomplex subunit 1 [K03945]
* NDUFA1 (103677743): NADH dehydrogenase [ubiquinone] 1 alpha subcomplex subunit 1 [K03945]
* 121102487: NADH dehydrogenase (ubiquinone) 1 alpha subcomplex subunit 1 [K03945]
* NDUFA2 (103663752): NADH dehydrogenase [ubiquinone] 1 alpha subcomplex subunit 2 [K03946]
* 103658087: NADH dehydrogenase (ubiquinone) 1 alpha subcomplex subunit 3 [K03947]
* NDUFA3 (103672884): NADH dehydrogenase [ubiquinone] 1 alpha subcomplex subunit 3 [K03947]
* 103679251: NADH dehydrogenase (ubiquinone) 1 alpha subcomplex subunit 3 [K03947]
* COXFA4L2 (103656470): NADH dehydrogenase [ubiquinone] 1 alpha subcomplex subunit 4-like 2 [K03948]
* COXFA4 (103658820): cytochrome c oxidase subunit NDUFA4 [K03948]
* 103661190: NADH dehydrogenase (ubiquinone) 1 alpha subcomplex subunit 4 [K03948]
* 103676131: NADH dehydrogenase (ubiquinone) 1 alpha subcomplex subunit 4 [K03948]
* NDUFA5 (103676612): NADH dehydrogenase [ubiquinone] 1 alpha subcomplex subunit 5 [K03949]
* NDUFA6 (103674068): NADH dehydrogenase [ubiquinone] 1 alpha subcomplex subunit 6 [K03950]
* NDUFA7 (103681725): NADH dehydrogenase [ubiquinone] 1 alpha subcomplex subunit 7 [K03951]
* NDUFA8 (103670360): NADH dehydrogenase [ubiquinone] 1 alpha subcomplex subunit 8 [K03952]
* NDUFA9 (103675753): NADH dehydrogenase [ubiquinone] 1 alpha subcomplex subunit 9, mitochondrial isoform X1 [K03953]
* NDUFA10 (103662822): NADH dehydrogenase [ubiquinone] 1 alpha subcomplex subunit 10, mitochondrial isoform X1 [K03954]
* NDUFAB1 (103668899): acyl carrier protein, mitochondrial [K03955]
* NDUFA11 (103681700): NADH dehydrogenase [ubiquinone] 1 alpha subcomplex subunit 11 [K03956]
* NDUFB1 (103673805): NADH dehydrogenase [ubiquinone] 1 beta subcomplex subunit 1 [K03957]
* NDUFB2 (103669030): NADH dehydrogenase [ubiquinone] 1 beta subcomplex subunit 2, mitochondrial [K03958]
* NDUFB3 (103659737): NADH dehydrogenase [ubiquinone] 1 beta subcomplex subunit 3 [K03959]
* NDUFB4 (103678783): NADH dehydrogenase [ubiquinone] 1 beta subcomplex subunit 4 [K03960]
* NDUFB5 (103676116): NADH dehydrogenase [ubiquinone] 1 beta subcomplex subunit 5, mitochondrial isoform X2 [K03961]
* NDUFB6 (103667024): NADH dehydrogenase [ubiquinone] 1 beta subcomplex subunit 6 [K03962]
* NDUFB7 (103682114): NADH dehydrogenase [ubiquinone] 1 beta subcomplex subunit 7 [K03963]
* NDUFB8 (103677527): NADH dehydrogenase [ubiquinone] 1 beta subcomplex subunit 8, mitochondrial [K03964]
* NDUFB9 (103661621): NADH dehydrogenase [ubiquinone] 1 beta subcomplex subunit 9 [K03965]
* NDUFB10 (103668772): NADH dehydrogenase [ubiquinone] 1 beta subcomplex subunit 10 [K03966]
* NDUFC1 (103657962): NADH dehydrogenase [ubiquinone] 1 subunit C1, mitochondrial [K03967]
* NDUFC2 (103678138): NADH dehydrogenase [ubiquinone] 1 subunit C2 [K03968]
* DRD1 (103664469): D(1A) dopamine receptor [K04144]
* DRD2 (103662377): D(2) dopamine receptor isoform X2 [K04145]
* GPR37 (103676620): prosaposin receptor GPR37 [K04243]
* ADORA2A (103669201): adenosine receptor A2a [K04266]
* PRKACB (103662972): cAMP-dependent protein kinase catalytic subunit beta isoform X1 [K04345; EC 2.7.11.11]
* PRKACA (103682183): cAMP-dependent protein kinase catalytic subunit alpha [K04345; EC 2.7.11.11]
* ATF4 (103676372): cyclic AMP-dependent transcription factor ATF-4 [K04374]
* MAPT (121104977): microtubule-associated protein tau isoform X1 [K04380]
* CASP9 (103666628): caspase-9 isoform X2 [K04399; EC 3.4.22.62]
* MAP3K5 (103663496): mitogen-activated protein kinase kinase kinase 5 isoform X2 [K04426; EC 2.7.11.25]
* MAPK8 (103667893): mitogen-activated protein kinase 8 isoform X1 [K04440; EC 2.7.11.24]
* MAPK10 (103676947): mitogen-activated protein kinase 10 isoform X1 [K04440; EC 2.7.11.24]
* MAPK9 (103679990): mitogen-activated protein kinase 9 isoform X1 [K04440; EC 2.7.11.24]
* TP53 (103660368): cellular tumor antigen p53 isoform X1 [K04451]
* DDIT3 (103656598): DNA damage-inducible transcript 3 protein [K04452]
* CAMK2D (103661761): calcium/calmodulin-dependent protein kinase type II subunit delta isoform X3 [K04515; EC 2.7.11.17]
* CAMK2A (103664598): calcium/calmodulin-dependent protein kinase type II subunit alpha [K04515; EC 2.7.11.17]
* CAMK2G (103668027): calcium/calmodulin-dependent protein kinase type II subunit gamma isoform X1 [K04515; EC 2.7.11.17]
* CAMK2B (103674683): calcium/calmodulin-dependent protein kinase type II subunit beta isoform X1 [K04515; EC 2.7.11.17]
* SNCA (103677897): alpha-synuclein [K04528]
* 103661696: ubiquitin-conjugating enzyme E2 L3-like [K04552; EC 2.3.2.23]
* UBE2L3 (103669223): ubiquitin-conjugating enzyme E2 L3 [K04552; EC 2.3.2.23]
* UBE2L6 (103666116): ubiquitin/ISG15-conjugating enzyme E2 L6 isoform X1 [K04553; EC 2.3.2.23]
* UBE2J2 (103682055): ubiquitin-conjugating enzyme E2 J2 [K04554; EC 2.3.2.23]
* UBE2G2 (103680695): ubiquitin-conjugating enzyme E2 G2 isoform X1 [K04555; EC 2.3.2.23]
* PRKN (103660821): E3 ubiquitin-protein ligase parkin isoform X1 [K04556; EC 2.3.2.31]
* SEPTIN5 (103669307): septin-5 isoform X1 [K04557]
* SNCAIP (103670542): synphilin-1 [K04558]
* SOD1 (103673102): superoxide dismutase [Cu-Zn] [K04565; EC 1.15.1.1]
* BCL2L1 (103674345): bcl-2-like protein 1 isoform X2 [K04570]
* GNAI1 (103658775): guanine nucleotide-binding protein G(i) subunit alpha-1 [K04630]
* GNAI2 (103674803): guanine nucleotide-binding protein G(i) subunit alpha-2 [K04630]
* GNAI3 (103675000): guanine nucleotide-binding protein G(i) subunit alpha-3 [K04630]
* 103670935: guanine nucleotide-binding protein G(s) subunit alpha [K04632]
* 103670936: guanine nucleotide-binding protein G(s) subunit alpha [K04632]
* GNAL (103673377): guanine nucleotide-binding protein G(olf) subunit alpha [K04633]
* ITPR1 (103669597): inositol 1,4,5-trisphosphate receptor type 1 [K04958]
* ITPR2 (103665275): inositol 1,4,5-trisphosphate receptor type 2 [K04959]
* ITPR3 (103665553): inositol 1,4,5-trisphosphate receptor type 3 [K04960]
* RYR3 (103673560): LOW QUALITY PROTEIN: ryanodine receptor 3 [K04963]
* SLC6A3 (103679238): sodium-dependent dopamine transporter [K05036]
* UCHL1 (103672780): ubiquitin carboxyl-terminal hydrolase isozyme L1 isoform X1 [K05611; EC 3.4.19.12]
* NFE2L2 (103659605): nuclear factor erythroid 2-related factor 2 isoform X2 [K05638]
* PARK7 (103666687): Parkinson disease protein 7 isoform X1 [K05687; EC 3.5.1.124]
* PINK1 (103666590): serine/threonine-protein kinase PINK1, mitochondrial [K05688; EC 2.7.11.1]
* VDAC1 (103663818): voltage-dependent anion-selective channel protein 1 [K05862]
* SLC25A31 (103656991): ADP/ATP translocase 4 [K05863]
* SLC25A6 (103666331): ADP/ATP translocase 3 [K05863]
* SLC25A5 (103677737): ADP/ATP translocase 2 [K05863]
* SLC25A4 (103681007): ADP/ATP translocase 1 [K05863]
* MFN2 (103666645): mitofusin-2 isoform X1 [K06030; EC 3.6.5.-]
* ADRM1 (121099783): proteasomal ubiquitin receptor ADRM1 isoform X1 [K06691]
* PSMD9 (103661161): 26S proteasome non-ATPase regulatory subunit 9 [K06693]
* 103657723: tubulin alpha [K07374]
* 103662744: tubulin alpha [K07374]
* 103669231: tubulin alpha [K07374]
* 103669237: tubulin alpha [K07374]
* TUBA1B (103675456): tubulin alpha-1B chain [K07374]
* 103675457: tubulin alpha [K07374]
* 103675459: tubulin alpha [K07374]
* TUBA8 (103675693): tubulin alpha-8 chain isoform X1 [K07374]
* TUBAL3 (103676280): tubulin alpha chain-like 3 [K07374]
* TUBB2A (103664961): tubulin beta-2A chain isoform X1 [K07375]
* TUBB (103665004): tubulin beta chain [K07375]
* TUBB1 (103670962): tubulin beta-1 chain isoform X1 [K07375]
* TUBB6 (103673361): tubulin beta-6 chain [K07375]
* 103673863: tubulin beta [K07375]
* TUBB4B (103675253): tubulin beta-4B chain [K07375]
* TUBB4A (103681710): tubulin beta-4A chain [K07375]
* ADCY5 (103678826): adenylate cyclase type 5 [K08045; EC 4.6.1.1]
* SLC18A2 (103657567): synaptic vesicular amine transporter [K08155]
* SLC18A1 (103676704): chromaffin granule amine transporter [K08155]
* HTRA2 (103671421): serine protease HTRA2, mitochondrial isoform X1 [K08669; EC 3.4.21.108]
* 103658902: cytochrome c [K08738]
* 103662923: cytochrome c [K08738]
* 121104237: cytochrome c [K08738]
* UBB (103658519): polyubiquitin-B isoform X1 [K08770]
* UBC (103661121): ubiquitin B/C [K08770]
* LRRK2 (103675581): leucine-rich repeat serine/threonine-protein kinase 2 isoform X1 [K08844; EC 2.7.11.1]
* ERN1 (103665903): serine/threonine-protein kinase/endoribonuclease IRE1 [K08852; EC 2.7.11.1, 3.1.26.-]
* EIF2AK3 (103671855): eukaryotic translation initiation factor 2-alpha kinase 3 [K08860; EC 2.7.11.1]
* XBP1 (103659239): LOW QUALITY PROTEIN: X-box-binding protein 1 [K09027]
* ATF6 (103658290): cyclic AMP-dependent transcription factor ATF-6 alpha [K09054]
* TRAP1 (103668545): heat shock protein 75 kDa, mitochondrial isoform X1 [K09488]
* HSPA5 (103670323): endoplasmic reticulum chaperone BiP [K09490; EC 5.6.1.10]
* PPIF (103668033): peptidyl-prolyl cis-trans isomerase F, mitochondrial isoform X1 [K09565; EC 5.2.1.8]
* KIF5B (103656532): kinesin-1 heavy chain [K10396; EC 5.6.1.3]
* KIF5A (103656636): kinesin heavy chain [K10396; EC 5.6.1.3]
* KIF5C (103659841): kinesin heavy chain [K10396; EC 5.6.1.3]
* KLC3 (103657183): kinesin light chain 3 isoform X1 [K10407]
* KLC4 (103664073): kinesin light chain 4 isoform X1 [K10407]
* KLC1 (103676885): kinesin light chain 1 isoform X1 [K10407]
* KLC2 (103679486): kinesin light chain 2 [K10407]
* KEAP1 (103678690): kelch-like protein 19 [K10456]
* UBE2G1 (103660418): ubiquitin-conjugating enzyme E2 G1 [K10575; EC 2.3.2.23]
* UBE2J1 (103659952): ubiquitin-conjugating enzyme E2 J1 [K10578; EC 2.3.2.23]
* UBA7 (103674813): ubiquitin-like modifier-activating enzyme 7 [K10698; EC 6.2.1.45]
* 103657400: 26S proteasome complex subunit SEM1-like [K10881]
* SEM1 (103658750): 26S proteasome complex subunit SEM1 [K10881]
* NDUFB11 (103669950): NADH dehydrogenase [ubiquinone] 1 beta subcomplex subunit 11, mitochondrial isoform X2 [K11351]
* NDUFA12 (103660109): NADH dehydrogenase [ubiquinone] 1 alpha subcomplex subunit 12 [K11352]
* 103668219: NADH dehydrogenase (ubiquinone) 1 alpha subcomplex subunit 12 [K11352]
* NDUFA13 (103674915): NADH dehydrogenase [ubiquinone] 1 alpha subcomplex subunit 13 [K11353]
* SLC39A1 (103668412): zinc transporter ZIP1 [K14709]
* SLC39A2 (103681522): zinc transporter ZIP2 isoform X1 [K14709]
* SLC39A3 (103681655): zinc transporter ZIP3 [K14709]
* SLC39A4 (103656691): zinc transporter ZIP4 [K14710]
* SLC39A5 (103656929): zinc transporter ZIP5 [K14711]
* SLC39A6 (103663576): zinc transporter ZIP6 [K14712]
* SLC39A7 (103665503): zinc transporter SLC39A7 isoform X1 [K14713]
* SLC39A8 (103677987): metal cation symporter ZIP8 [K14714]
* SLC39A9 (103671621): zinc transporter ZIP9 [K14715]
* SLC39A10 (103659693): zinc transporter ZIP10 [K14716]
* SLC39A11 (103665692): zinc transporter ZIP11 isoform X1 [K14717]
* SLC39A12 (103664214): zinc transporter ZIP12 isoform X1 [K14718]
* SLC39A13 (103672309): zinc transporter ZIP13 isoform X1 [K14719]
* SLC39A14 (103673319): metal cation symporter ZIP14 [K14720]
* VDAC2 (103667846): voltage-dependent anion-selective channel protein 2 [K15040]
* VDAC3 (103677056): voltage-dependent anion-selective channel protein 3 [K15041]
* MCU (103668021): calcium uniporter protein, mitochondrial isoform X1 [K20858]
* DUSP1 (103664491): dual specificity protein phosphatase 1 [K21278; EC 3.1.3.16, 3.1.3.48]
* MFN1 (103676122): mitofusin-1 [K21356; EC 3.6.5.-]
* SLC11A2 (103675484): natural resistance-associated macrophage protein 2 isoform X1 [K21398]

The pathway described above: Parkinson disease - Ursus maritimus (polar bear)
KEGG pathway umr05012
Class: Human Diseases > Neurodegenerative disease
